UMP biosynthesis via salvage pathway in Ophiophagus hannah

Class: Pyrimidine metabolism. Proteins placed by automatic annotation (unreviewed entries).

Sub-pathway: uracil from uridine (phosphorylase route)
Step 1 of 1: uridine phosphorylase (EC 2.4.2.3); pyrimidine-nucleoside phosphorylase (EC 2.4.2.2). Genes: Upp1 (L345_11165, V8NLC2)
  uridine + phosphate = alpha-D-ribose 1-phosphate + uracil [RHEA:24388]
